Pathway: Tryptophan metabolism - Mycolicibacterium grossiae
KEGG pathway mgro00380
Organism: Mycolicibacterium grossiae (Prokaryotes > Bacteria > Actinomycetota > Mycolicibacterium)
The steps and any description are KEGG's general ones. This genome's genes are matched to them by orthology.
Class: Metabolism > Amino acid metabolism

Reactions
  2-Amino-3-carboxymuconate semialdehyde => 2-Aminomuconate semialdehyde. 2-Amino-3-carboxymuconate semialdehyde <=> 2-Aminomuconate semialdehyde + CO2 (R04323, EC 4.1.1.45). Catalysed by aminocarboxymuconate-semialdehyde decarboxylase: FZ046_25590.
  3-Hydroxyanthranilate => Cinnavalininate. 2 3-Hydroxyanthranilate + 4 Oxygen <=> Cinnavalininate + 2 Superoxide + 2 Hydrogen peroxide + 2 H+ (R02670, EC 1.11.1.21, 1.11.1.6). Catalysed by catalase: FZ046_03820, FZ046_12825, FZ046_21005; catalase-peroxidase: katG (FZ046_05340).
  Indole-3-acetaldehyde => Indole-3-acetate. Indole-3-acetaldehyde + NAD+ + H2O <=> Indole-3-acetate + NADH + H+ (R02678, EC 1.2.1.3). Catalysed by aldehyde dehydrogenase (NAD+): FZ046_02225, FZ046_05590, FZ046_07960, FZ046_10785, FZ046_12870, FZ046_24185.
  (Indol-3-yl)acetamide => Indole-3-acetate. (Indol-3-yl)acetamide + H2O <=> Indole-3-acetate + Ammonia (R03096, EC 3.5.1.4). Catalysed by amidase: FZ046_06595, FZ046_07610, FZ046_16280, FZ046_20520, FZ046_23030, FZ046_25570.
  3-Hydroxykynurenamine => 4,8-Dihydroxyquinoline. 3-Hydroxykynurenamine + Oxygen <=> 4,8-Dihydroxyquinoline + Ammonia + Hydrogen peroxide (R04907, EC 1.4.3.4). Catalysed by monoamine oxidase: FZ046_14405.
  2-Oxoadipate => Glutaryl-CoA. 2-Oxoadipate + CoA + NAD+ <=> Glutaryl-CoA + CO2 + NADH + H+ (R01933, EC 1.2.1.-). Catalysed by dihydrolipoyl dehydrogenase: lpdA (FZ046_09495).
  Glutaryl-CoA => Crotonoyl-CoA. Glutaryl-CoA + Electron-transferring flavoprotein <=> Crotonoyl-CoA + Reduced electron-transferring flavoprotein + CO2 (R02488, EC 1.3.8.6). Catalysed by glutaryl-CoA dehydrogenase: FZ046_16890, FZ046_26535.
  Crotonoyl-CoA => (S)-3-Hydroxybutanoyl-CoA. (S)-3-Hydroxybutanoyl-CoA <=> Crotonoyl-CoA + H2O (R03026, EC 4.2.1.17). Catalysed by enoyl-CoA hydratase: FZ046_15515, FZ046_18455, FZ046_23880, FZ046_26590; 3-hydroxyacyl-CoA dehydrogenase / enoyl-CoA hydratase / 3-hydroxybutyryl-CoA epimerase: FZ046_01740.
  (S)-3-Hydroxybutanoyl-CoA => Acetoacetyl-CoA. (S)-3-Hydroxybutanoyl-CoA + NAD+ <=> Acetoacetyl-CoA + NADH + H+ (R01975, EC 1.1.1.35). Catalysed by 3-hydroxyacyl-CoA dehydrogenase / enoyl-CoA hydratase / 3-hydroxybutyryl-CoA epimerase: FZ046_01740.
  Acetoacetyl-CoA => Acetyl-CoA. 2 Acetyl-CoA <=> CoA + Acetoacetyl-CoA (R00238, EC 2.3.1.9). Catalysed by acetyl-CoA C-acetyltransferase: FZ046_00555, FZ046_01745, FZ046_02545, FZ046_08020, FZ046_10350, FZ046_15170, FZ046_15200, FZ046_20000, FZ046_24170, FZ046_24995, FZ046_26570.
  5-Hydroxykynurenamine => 4,6-Dihydroxyquinoline. 5-Hydroxykynurenamine + H2O + Oxygen <=> 4,6-Dihydroxyquinoline + Ammonia + Hydrogen peroxide + H2O (R04908, EC 1.4.3.4). Catalysed by monoamine oxidase: FZ046_14405.
  Serotonin => 5-Hydroxyindoleacetaldehyde. Serotonin + H2O + Oxygen <=> 5-Hydroxyindoleacetaldehyde + Ammonia + Hydrogen peroxide (R02908, EC 1.4.3.4). Catalysed by monoamine oxidase: FZ046_14405.
  5-Hydroxyindoleacetaldehyde => 5-Hydroxyindoleacetate. 5-Hydroxyindoleacetaldehyde + NAD+ + H2O <=> 5-Hydroxyindoleacetate + H+ + NADH (R04903, EC 1.2.1.3). Catalysed by aldehyde dehydrogenase (NAD+): FZ046_02225, FZ046_05590, FZ046_07960, FZ046_10785, FZ046_12870, FZ046_24185.
  Tryptamine => Indole-3-acetaldehyde. Tryptamine + H2O + Oxygen <=> Indole-3-acetaldehyde + Ammonia + Hydrogen peroxide (R02173, EC 1.4.3.4). Catalysed by monoamine oxidase: FZ046_14405.

Compounds on the reference map, across all species
Acetyl-CoA; L-Tryptophan; Anthranilate; 2-Oxoadipate; L-Kynurenine; Indolepyruvate; Acetoacetyl-CoA; Tryptamine; Indole; Glutaryl-CoA; 3-Hydroxyanthranilate; Indole-3-acetaldehyde; 5-Hydroxy-L-tryptophan; Serotonin; Crotonoyl-CoA; Indole-3-acetate; Indole-3-ethanol; N-Acetylserotonin; 7,8-Dihydroxykynurenate; (S)-3-Hydroxybutanoyl-CoA; 7,8-Dihydro-7,8-dihydroxykynurenate; 4-(2-Aminophenyl)-2,4-dioxobutanoate; Melatonin; 4-Hydroxy-2-quinolinecarboxylic acid; 2-Aminophenol; 2-Aminophenoxazin-3-one; N-Acetylisatin; 2-Aminomuconate; N-Acetylindoxyl; Xanthurenic acid; (Indol-3-yl)acetamide; L-Formylkynurenine; 2,3-Dihydroxyindole; Indole-3-acetaldehyde oxime; 3-Indoleacetonitrile; 3-Hydroxy-L-kynurenine; (Indol-3-yl)glycolaldehyde; gamma-Oxalocrotonate; 2-Formylaminobenzaldehyde; Quinolinate; 2-Aminomuconate semialdehyde; 2-Amino-3-carboxymuconate semialdehyde; 5-Hydroxyindoleacetaldehyde; 5-Hydroxyindoleacetate; 3-Hydroxykynurenamine; 4,8-Dihydroxyquinoline; 5-Hydroxykynurenamine; 4,6-Dihydroxyquinoline; Cinnavalininate; 5-(3'-Carboxy-3'-oxopropenyl)-4,6-dihydroxypicolinate; Formyl-N-acetyl-5-methoxykynurenamine; 6-Hydroxymelatonin; 3-Methylindolepyruvate; 4-(2-Amino-3-hydroxyphenyl)-2,4-dioxobutanoate; 5-Hydroxyindolepyruvate; Formyl-5-hydroxykynurenamine; 5-Hydroxy-N-formylkynurenine; 5-Hydroxykynurenine; 4-(2-Amino-5-hydroxyphenyl)-2,4-dioxobutanoate; Formylanthranilate; 5-(2'-Formylethyl)-4,6-dihydroxypicolinate; 5-(2'-Carboxyethyl)-4,6-dihydroxypicolinate; 5-(3'-Carboxy-3'-oxopropyl)-4,6-dihydroxypicolinate; Indoxyl; 5-Methoxytryptamine; 5-Methoxyindoleacetate; 6-Hydroxykynurenate; 8-Methoxykynurenate; 3-Methoxyanthranilate; 5-Hydroxyindoleacetylglycine; 3-Methyldioxyindole; 2-Formaminobenzoylacetate; Glucobrassicin; N-Methylserotonin; N-Methyltryptamine; Skatole; Picolinic acid; Indolylmethylthiohydroximate; Indolylmethyl-desulfoglucosinolate; S-(Indolylmethylthiohydroximoyl)-L-cysteine; N-Hydroxyl-tryptamine; (R)-(Indol-3-yl)lactate; 2-Oxoindole-3-acetate; Didemethylasterriquinone D

Related pathways
  Glycolysis / Gluconeogenesis; Benzoate degradation; Phenylalanine, tyrosine and tryptophan biosynthesis; Aminobenzoate degradation; Nicotinate and nicotinamide metabolism
